MapMan bin: Vesicle trafficking > Golgi-ER retrograde trafficking > Coat protein I (COPI) coatomer machinery > coat protein complex > cargo adaptor F-subcomplex > subunit delta
Species: Zostera marina
Database: MapMan bin assignment (PLAZA 5.0)
Identifier: 22.2.1.1.4.3
Parent bin: Vesicle trafficking > Golgi-ER retrograde trafficking > Coat protein I (COPI) coatomer machinery > coat protein complex > cargo adaptor F-subcomplex

Genes assigned to this bin (2):
- Zosma03g17550
- Zosma03g18220
